N-acetylneuraminate degradation in Salmonella enterica subsp. arizonae

Class: Amino-sugar metabolism. Proteins placed by automatic annotation (unreviewed entries).

Sub-pathway: D-fructose 6-phosphate from N-acetylneuraminate
Step 1 of 5: N-acetylneuraminate lyase (EC 4.1.3.3). Genes: nanA (NCTC7307_00591, A0A2X4TC78)
  aceneuramate = aldehydo-N-acetyl-D-mannosamine + pyruvate [RHEA:23296]
Step 2 of 5: N-acylmannosamine kinase (EC 2.7.1.60). Genes: nanK (NCTC7307_00594, A0A2X4SYN6)
  an N-acyl-D-mannosamine + ATP = an N-acyl-D-mannosamine 6-phosphate + ADP + H(+) [RHEA:23832]
Step 3 of 5: N-acylglucosamine-6-phosphate 2-epimerase (EC 5.1.3.9). Genes: nanE2 (NCTC7307_00593, A0A2X4TJ28), nanE (NCTC7307_03448, A0A2X4WP71)
  an N-acyl-D-glucosamine 6-phosphate = an N-acyl-D-mannosamine 6-phosphate [RHEA:23932]
Step 5 of 5: glucosamine-6-phosphate deaminase (EC 3.5.99.6). Genes: nagB (NCTC7307_03893, A0A2X4TV83)
  alpha-D-glucosamine 6-phosphate + H2O = beta-D-fructose 6-phosphate + NH4(+) [RHEA:12172]
